Galactose metabolism in Halococcus morrhuae DSM1307
Subsystem of AGORA2 Halococcus morrhuae DSM1307, a genome-scale metabolic model of Halococcus morrhuae DSM1307, version 2.01. It holds 3 reactions and 9 genes.
Reactions are grouped by the subsystem they have in other AGORA2 strains.

1. galactonate dehydratase (GALCTND), EC 4.2.1.6
   D-Galactonate => 2-Dehydro-3-deoxy-D-galactonate + H2O  (cytoplasm)
   Genes: g.224181.CDS.288 or g.224181.CDS.288

2. UTP-glucose-1-phosphate uridylyltransferase (irreversible) (GALUi), EC 2.7.7.64, 2.7.7.9
   D-Glucose 1-phosphate + H+ + UTP => Diphosphate + UDPglucose  (cytoplasm)

3. UDPglucose 4-Epimerase (UDPG4E), EC 5.1.3.2
   UDPglucose <=> UDP-D-galactose(2-)  (cytoplasm)
   Genes: g.224181.CDS.1772 or g.224181.CDS.2565 or g.224181.CDS.745 or g.224181.CDS.2515 or g.224181.CDS.2398 or g.224181.CDS.23 or g.224181.CDS.294 or g.224181.CDS.2402